Organism: Rattus norvegicus (translated from human by orthology)

Regulation collected from pathway and interaction resources:
- Binding partners, no direction known: Hnf4a [HPRD, SPIKE; PMID 11916906]; Nufip1 [HINT, HuRI, IntAct; PMID 25170085, 27594683, 33961781, 28514442, 32296183]

Target: A0A8I6ASC5
Identifier: A0A8I6ASC5